Phospholipid biosynthesis in Flagellimonas CMM7

Genome GCF_021390195.1 (Bacteroidota); 4 of 8 orthologous groups present.

- PlsC, 1-acyl-sn-glycerol-3-phosphate acyltransferase (COG0204; EC 2.3.1.51): LV704_RS01245 (WP_163423418.1, 179 aa), LV704_RS01500 (WP_163423372.1, 270 aa), LV704_RS07700 (WP_163420942.1, 243 aa), LV704_RS08255 (WP_163420840.1, 249 aa)
  a 1-acyl-sn-glycero-3-phosphate + an acyl-CoA = a 1,2-diacyl-sn-glycero-3-phosphate + CoA
- CdsA, CDP-diglyceride synthetase (COG0575; EC 2.7.7.41): LV704_RS03315 (WP_163421753.1, 268 aa)
  a 1,2-diacyl-sn-glycero-3-phosphate + CTP + H(+) = a CDP-1,2-diacyl-sn-glycerol + diphosphate
- Psd, Phosphatidylserine decarboxylase (COG0688; EC 4.1.1.65): LV704_RS03320 (WP_163421752.1, 221 aa), LV704_RS18520 (WP_163422198.1, 283 aa)
  a 1,2-diacyl-sn-glycero-3-phospho-L-serine + H(+) = a 1,2-diacyl-sn-glycero-3-phosphoethanolamine + CO2
- PgpB, Membrane-associated phospholipid phosphatase (COG0671; EC 3.1.3.27): LV704_RS03530 (WP_163421714.1, 194 aa), LV704_RS14725 (WP_163423037.1, 189 aa)
  a 1,2-diacyl-sn-glycero-3-phospho-(1'-sn-glycero-3'-phosphate) + H2O = a 1,2-diacyl-sn-glycero-3-phospho-(1'-sn-glycerol) + phosphate
Not found in this genome: PlsB (COG2937), Cls (COG1502), PgsA (COG0558), PgpA (COG1267)
